Fructose and mannose metabolism in Weissella cibaria KACC 11862
Subsystem of AGORA2 Weissella cibaria KACC 11862, a genome-scale metabolic model of Weissella cibaria KACC 11862, version 2.01. It holds 12 reactions and 10 genes.

- ATP + L-fucose => ADP + L-Fucose 1-phosphate + H+ in the cytosol. Fucokinase (EC 2.7.1.52), encoded by g.28337.CDS.1129. MetaNetX MNXR99595.
- ATP + D-Mannose => ADP + H+ + D-Mannose 6-phosphate in the cytosol. Hexokinase (D-Mannose:ATP) (EC 2.7.1.1, 2.7.1.7), no gene assigned. Rhea 11031; KEGG R01326; MetaNetX MNXR95795.
- D-Mannose 6-phosphate <=> D-Fructose 6-phosphate in the cytosol. Mannose-6-Phosphate Isomerase (EC 5.3.1.8), encoded by g.28337.CDS.581. KEGG R01819; MetaNetX MNXR101382.
- D-Fructose 6-phosphate + phosphate => Acetyl phosphate + D-Erythrose 4-phosphate + H2O in the cytosol. D-Fructose-6-phosphate D-erythrose-4-phosphate-lyase (EC 4.1.2.22), encoded by g.28337.CDS.1816. MetaNetX MNXR84793.
- D-Fructose 6-phosphate + UTP => D-Fructose 1,6-bisphosphate + H+ + UDP in the cytosol. UTP:D-Fructose-6-Phosphate 1-Phosphotransferase, encoded by g.28337.CDS.468 or g.28337.CDS.1157. MetaNetX MNXR105312.
- D-Mannose 1-phosphate <=> D-Mannose 6-phosphate in the cytosol. Phosphomannomutase (EC 5.4.2.8), encoded by g.28337.CDS.1777. Rhea 11143; KEGG R01818; MetaNetX MNXR101729.
- L-Rhamnulose 1-phosphate <=> Dihydroxyacetone phosphate + (S)-lactaldehyde in the cytosol. Rhamnulose-1-phosphate aldolase (EC 4.1.2.19), encoded by g.28337.CDS.1816. MetaNetX MNXR84117.
- D-Fructose 1-phosphate <=> Dihydroxyacetone phosphate + D-Glyceraldehyde in the cytosol. D-Fructose 1-Phosphate D-Glyceraldehyde-3-Phosphate-Lyase (EC 4.1.2.13), no gene assigned. Rhea 30854; KEGG R02568; MetaNetX MNXR99460.
- ATP + D-Glyceraldehyde => ADP + Glyceraldehyde 3-phosphate + H+ in the cytosol. Triokinase (EC 2.7.1.28), encoded by g.28337.CDS.672. KEGG R01059; MetaNetX MNXR104940.
- D-glucose <=> D-Fructose in the cytosol. xylose isomerase (EC 5.3.1.5), encoded by g.28337.CDS.1278 or g.28337.CDS.156. MetaNetX MNXR93649.
- ATP + D-Fructose => ADP + D-Fructose 6-phosphate + H+ in the cytosol. Hexokinase (D-Fructose:ATP) (EC 2.7.1.1, 2.7.1.4), no gene assigned. KEGG R00867; MetaNetX MNXR100614.
- ATP + D-Fructose => ADP + D-Fructose 1-phosphate + H+ in the cytosol. Ketohexokinase (EC 2.7.1.3), encoded by g.28337.CDS.326. Rhea 18148; KEGG R00866; MetaNetX MNXR100936.

Genes: g.28337.CDS.1816, g.28337.CDS.1129, g.28337.CDS.326, g.28337.CDS.581, g.28337.CDS.1777, g.28337.CDS.672, g.28337.CDS.1278, g.28337.CDS.156, g.28337.CDS.468, g.28337.CDS.1157